MapMan bin: RNA biosynthesis > transcriptional regulation > NIN-like  transcription factor superfamily > transcription factor (RKD)
Species: Oryza alta
Database: MapMan bin assignment (PLAZA 5.0)
Identifier: 15.5.6.1
Parent bin: RNA biosynthesis > transcriptional regulation > NIN-like  transcription factor superfamily

Genes assigned to this bin (8):
- GWHGAZTO003344
- GWHGAZTO014167
- GWHGAZTO020759
- GWHGAZTO030920
- GWHGAZTO037656
- GWHGAZTO055715
- GWHGAZTO072381
- GWHGAZTO086492
